Protoporphyrin-IX biosynthesis in Halorhabdus tiamatea SARL4B

Class: Porphyrin-containing compound metabolism. Proteins placed by automatic annotation (unreviewed entries).

Sub-pathway: 5-aminolevulinate from L-glutamyl-tRNA(Glu)
Step 1 of 2: glutamyl-tRNA reductase (EC 1.2.1.70). Genes: hemA (HTIA_2730, F7PIF8)
  (S)-4-amino-5-oxopentanoate + tRNA(Glu) + NADP(+) = L-glutamyl-tRNA(Glu) + NADPH + H(+) [RHEA:12344]
Step 2 of 2: glutamate-1-semialdehyde 2,1-aminomutase (EC 5.4.3.8). Genes: hemL (HTIA_1692, F7PJL6)
  (S)-4-amino-5-oxopentanoate = 5-aminolevulinate [RHEA:14265]

Sub-pathway: coproporphyrinogen-III from 5-aminolevulinate
Step 1 of 4: porphobilinogen synthase (EC 4.2.1.24). Genes: HTIA_1240 (F7PIQ5)
  2 5-aminolevulinate = porphobilinogen + 2 H2O + H(+) [RHEA:24064]
Step 4 of 4: uroporphyrinogen decarboxylase (EC 4.1.1.37). Genes: hemE (HTIA_1927, F7PKR1)
  uroporphyrinogen III + 4 H(+) = coproporphyrinogen III + 4 CO2 [RHEA:19865]
